Sphingomonas morindae NBD5
==========================

Carbohydrate-active enzymes of this genome, by CAZy family (locus or protein name [GenBank protein]).
Taxonomy ID: 1541170
Lineage: cellular organisms; Bacteria; Pseudomonadati; Pseudomonadota; Alphaproteobacteria; Sphingomonadales; Sphingomonadaceae; Sphingomonas
Glycoside Hydrolases (GH) in 92 proteins; GlycosylTransferases (GT) in 48 proteins; Carbohydrate Esterases (CE) in 4 proteins; Carbohydrate-Binding Modules (CBM) in 5 proteins

GH1
  LHA26_17685 [USI74998.1]
GH2
  LHA26_13115 [USI72230.1]
  LHA26_14190 [USI72430.1]
  LHA26_11425 [USI74558.1]
  LHA26_16885 [USI74851.1]
  LHA26_15925 [USI72739.1]
  LHA26_03135 [USI74475.1]
  LHA26_15935 [USI74619.1]
GH3
  LHA26_11575 [USI71953.1]
  LHA26_01780 [USI73234.1]
  LHA26_15900 [USI72735.1]
  LHA26_15940 [USI72741.1]
  LHA26_17070 [USI74884.1]
  LHA26_02145 (NagZ) [USI73304.1]
  LHA26_02690 [USI73406.1]
GH5
  LHA26_17560 [USI74975.1]
GH10
  LHA26_14405 [USI72469.1]
GH13
  LHA26_08820 [USI71445.1]
  LHA26_10095 (TreY) [USI71680.1]
  LHA26_06250 (TreS) [USI74059.1]
  LHA26_17735 [USI75007.1]
  LHA26_17730 [USI75006.1]
  LHA26_06255 [USI74060.1]
GH15
  LHA26_04915 [USI73811.1]
GH18+CE4+GT2
  LHA26_01120 [USI73112.1]
GH20
  LHA26_15970 [USI72747.1]
GH23
  LHA26_11135 [USI71873.1]
  LHA26_00605 [USI73013.1]
  LHA26_09310 [USI74534.1]
  LHA26_19715 [USI75122.1]
  LHA26_02850 [USI73435.1]
  LHA26_04470 [USI73730.1]
GH24
  LHA26_09670 [USI71604.1]
GH27
  LHA26_11385 [USI71917.1]
  LHA26_18815 [USI74801.1]
  LHA26_18500 [USI74741.1]
GH29
  LHA26_16955 [USI74862.1]
  LHA26_18940 [USI74825.1]
  LHA26_15955 [USI72744.1]
GH31
  LHA26_16200 [USI72790.1]
  LHA26_17270 [USI74922.1]
  LHA26_17715 [USI75003.1]
  LHA26_16035 [USI72760.1]
GH35
  LHA26_13055 [USI72219.1]
  LHA26_14235 [USI72438.1]
  LHA26_16030 [USI72759.1]
GH36
  LHA26_11395 [USI71919.1]
  LHA26_18830 [USI74804.1]
GH37
  LHA26_06340 (TreF) [USI74076.1]
  LHA26_17100 (TreF) [USI74890.1]
GH39
  LHA26_16110 [USI72772.1]
  LHA26_00665 [USI73024.1]
GH42
  LHA26_16950 [USI74861.1]
  LHA26_19955 [USI75253.1]
GH43
  LHA26_17545 [USI74972.1]
  LHA26_17540 [USI74971.1]
  LHA26_17815 [USI75023.1]
  LHA26_18505 [USI74742.1]
GH43+CBMnc
  LHA26_16085 [USI72769.1]
GH51
  LHA26_13060 [USI72220.1]
  LHA26_16120 [USI72774.1]
GH55
  LHA26_11710 [USI71974.1]
  LHA26_11695 [USI74564.1]
GH67
  LHA26_14260 [USI72442.1]
GH68
  LHA26_14290 [USI72447.1]
GH74
  LHA26_00645 [USI73021.1]
GH77
  LHA26_10090 (MalQ) [USI71679.1]
GH84
  LHA26_15960 [USI72745.1]
GH92
  LHA26_03755 [USI73602.1]
  LHA26_18900 [USI74817.1]
  LHA26_15950 [USI72743.1]
GH95
  LHA26_16105 [USI72771.1]
GH97
  LHA26_17850 [USI75030.1]
GH102
  LHA26_05660 [USI73952.1]
GH103
  LHA26_15380 [USI72643.1]
GH105
  LHA26_11440 [USI71927.1]
GH108
  LHA26_04815 [USI73793.1]
  LHA26_15815 [USI72719.1]
GH115
  LHA26_18735 [USI74787.1]
GH125
  LHA26_15945 [USI72742.1]
GH128
  LHA26_19900 [USI75244.1]
GH130
  LHA26_08815 [USI74529.1]
  LHA26_18355 [USI74713.1]
  LHA26_00485 [USI74635.1]
GH144
  LHA26_17065 [USI74883.1]
GH146
  LHA26_16145 [USI72779.1]
  LHA26_13110 [USI74585.1]
GH154
  LHA26_11415 [USI71923.1]
GH186
  LHA26_11645 [USI71965.1]
GT2
  LHA26_11640 (MdoH) [USI71964.1]
  LHA26_10000 [USI71664.1]
  LHA26_10720 [USI71794.1]
  LHA26_07065 [USI74205.1]
  LHA26_06935 [USI74180.1]
  LHA26_17125 [USI74894.1]
  LHA26_01650 [USI73209.1]
GT4
  LHA26_14390 [USI72466.1]
  LHA26_13860 [USI72368.1]
  LHA26_13840 [USI72364.1]
  LHA26_14455 [USI72479.1]
  LHA26_13935 [USI72383.1]
  LHA26_12530 [USI72126.1]
  LHA26_14410 [USI72470.1]
  LHA26_12170 [USI72058.1]
  LHA26_10435 [USI71742.1]
  LHA26_08825 (fragment) [USI71446.1]
  LHA26_13785 [USI72353.1]
  LHA26_02525 [USI73378.1]
  LHA26_00490 [USI72992.1]
  LHA26_05775 [USI73973.1]
  LHA26_01290 [USI74460.1]
  LHA26_01285 [USI73145.1]
  LHA26_04785 [USI73788.1]
  LHA26_01145 [USI73117.1]
  LHA26_02725 [USI73412.1]
  LHA26_17680 (GlF) [USI74997.1]
  LHA26_16125 [USI72775.1]
  LHA26_05125 [USI73852.1]
GT4+GT4+GT4
  LHA26_13820 [USI72360.1]
GT5
  LHA26_10065 (GlgA) [USI71674.1]
GT20
  LHA26_06085 [USI74029.1]
GT21
  LHA26_09990 (HpnI) [USI71662.1]
GT28
  LHA26_03935 (MurG) [USI73633.1]
GT32
  LHA26_18495 [USI74740.1]
GT35
  LHA26_01350 [USI73157.1]
GT41
  LHA26_17840 [USI75028.1]
GT51
  LHA26_12675 (MtgA) [USI72151.1]
  LHA26_12155 [USI72055.1]
  LHA26_08450 [USI71376.1]
  LHA26_07855 [USI74350.1]
GT107
  LHA26_13875 [USI72371.1]
GT119
  LHA26_15125 (RodA) [USI72598.1]
  LHA26_03940 [USI74482.1]
GT121
  LHA26_02535 [USI73380.1]
GTnc
  LHA26_00010 [USI72910.1]
  LHA26_07450 [USI74277.1]
CE2
  LHA26_00660 [USI73023.1]
CE9
  LHA26_15910 (NagA) [USI72736.1]
CE20
  LHA26_18655 [USI74772.1]
CBM48+GH13
  LHA26_10080 (GlgX) [USI71677.1]
  LHA26_10075 (GlgB) [USI71676.1]
  LHA26_10085 (TreZ) (fragment) [USI71678.1]
CBM50+CBM50
  LHA26_12415 [USI72104.1]